Alternate Carbon Metabolism in Vulgatibacter incomptus DSM 27710
Subsystem of EMBL GEMs Vulgatibacter incomptus DSM 27710, a genome-scale metabolic model of Vulgatibacter incomptus DSM 27710. It holds 64 reactions and 54 genes.
The model file names no subsystems; reactions are grouped by the subsystem or pathway that their identifiers have in BiGG, VMH, KEGG or MetaCyc, so a group may be only a fragment of its pathway.

reaction | equation | compartment | EC | gene rule | PMID
A5PISO: Arabinose-5-phosphate isomerase | D-Ribulose 5-phosphate ⇌ D-Arabinose 5-phosphate | cytosol | 5.3.1.13 | WP_050726034.1 | -
ACCOAL: Acetate-CoA ligase (ADP-forming) | ATP + CoA + Propionate (n-C3:0) → ADP + Phosphate + Propanoyl-CoA | cytosol | 6.2.1.13 | - | -
MCITS: 2-methylcitrate synthase | H2O + Oxaloacetate + Propanoyl-CoA → 2-Methylcitrate + CoA + H+ | cytosol | 2.3.3.5 | - | -
MCITD: 2-methylcitrate dehydratase | 2-Methylcitrate → Cis-2-Methylaconitate + H2O | cytosol | 4.2.1.79 | - | -
MICITDr: 2-methylisocitrate dehydratase | Cis-2-Methylaconitate + H2O ⇌ Methylisocitrate | cytosol | 4.2.1.99 | WP_050725750.1 or WP_082343360.1 | -
MCITL2: Methylisocitrate lyase | Methylisocitrate ⇌ Pyruvate + Succinate | cytosol | 4.1.3.30 | WP_050726734.1 | -
ACM6PH: N-acetylmuramate 6-phosphate hydrolase | N-acetylmuramate 6-phosphate + H2O → N-Acetyl-D-glucosamine 6-phosphate + D-Lactate | cytosol | 4.2.1.126 | - | -
AMANAPEr: N-acetylmannosamine 6-phosphate epimerase | N-Acetyl-D-mannosamine 6-phosphate ⇌ N-Acetyl-D-glucosamine 6-phosphate | cytosol | 5.1.3.9 | - | -
ALCD1: Alcohol dehydrogenase (methanol) | Methanol + NAD+ ⇌ Formaldehyde + H+ + NADH | cytosol | 1.1.1.244 | WP_050726134.1 | -
ALCD19: Alcohol dehydrogenase (glycerol) | D-Glyceraldehyde + H+ + NADH ⇌ Glycerol + NAD+ | cytosol | 1.1.1.72 | WP_050726134.1 or WP_050726963.1 | -
GLYK: Glycerol kinase | ATP + Glycerol → ADP + Glycerol 3-phosphate + H+ | cytosol | 2.7.1.30 | WP_050726482.1 | -
G3PD2: Glycerol-3-phosphate dehydrogenase (NADP) | Glycerol 3-phosphate + NADP+ ⇌ Dihydroxyacetone phosphate + H+ + NADPH | cytosol | 1.1.1.94 | WP_050726471.1 | -
ALKP: Alkaline phosphatase | Dihydroxyacetone phosphate + H2O → Dihydroxyacetone + Phosphate | cytosol | 3.1.3.2 | WP_050727257.1 or WP_082343322.1 | -
ALCD4: Alcohol dehydrogenase (butanol) | NAD+ + Butanol ⇌ Butanal + H+ + NADH | cytosol | 1.1.1, 1.1.1.- | WP_050726134.1 | -
ALDD4: Aldehyde dehydrogenase (butanal, NAD) | Butanal + H2O + NAD+ → Butyrate (n-C4:0) + 2 H+ + NADH | cytosol | - | WP_050724570.1 | -
ALDD19xr: Aldehyde dehydrogenase (phenylacetaldehyde, NAD) | H2O + NAD+ + Phenylacetaldehyde ⇌ 2 H+ + NADH + Phenylacetic acid | cytosol | 1.2.1.5 | WP_050724276.1 or WP_050726662.1 | -
AMANK: N-acetyl-D-mannosamine kinase | N-Acetyl-D-mannosamine + ATP → N-Acetyl-D-mannosamine 6-phosphate + ADP + H+ | cytosol | 2.7.1.60 | WP_050726432.1 | -
ARABDI: L-fucose isomerase | D Arabinose ⇌ D-Ribulose | cytosol | 5.3.1.3 | WP_050727431.1 | -
CDGUNPD: 3,5-cyclic-nucleotide phosphodiesterase | H2O + Cyclic diguanosine monophosphate → H+ + 5-Phosphoguanylyl(3->5)guanosine | cytosol | - | WP_050724237.1 or WP_050727247.1 or WP_050727337.1 or WP_082342804.1 or WP_082343136.1 or WP_082343411.1 or WP_082343430.1 | -
DTARTD: D(-)-tartrate dehydratase | D-tartrate → H2O + Oxaloacetate | cytosol | 4.2.1.81 | WP_050725363.1 | -
FRUK: Fructose-1-phosphate kinase | ATP + D-Fructose 1-phosphate → ADP + D-Fructose 1,6-bisphosphate + H+ | cytosol | 2.7.1.56 | - | -
HPYRI: Hydroxypyruvate isomerase | Hydroxypyruvate ⇌ 2-Hydroxy-3-oxopropanoate | cytosol | 5.3.1.22 | - | -
TRSARr: Tartronate semialdehyde reductase | 2-Hydroxy-3-oxopropanoate + H+ + NADH ⇌ (R)-Glycerate + NAD+ | cytosol | 1.1.1.60 | WP_082343204.1 | -
HPYRRx: Hydroxypyruvate reductase (NADH) | H+ + Hydroxypyruvate + NADH → (R)-Glycerate + NAD+ | cytosol | 1.1.1.81 | WP_050724959.1 or WP_050727388.1 | -
LCADi: Lactaldehyde dehydrogenase | H2O + L-Lactaldehyde + NAD+ → 2 H+ + L-Lactate + NADH | cytosol | 1.2.1.22 | WP_050724570.1 | -
LCARS: Lacaldehyde reductase (S-propane-1,2-diol forming) | H+ + L-Lactaldehyde + NADH ⇌ (S)-Propane-1,2-diol + NAD+ | cytosol | 1.1.1.77 | - | -
MALDDH: Malate decarboxylating oxidoreductase (decarboxylating) | D-Malate + NAD+ → CO2 + NADH + Pyruvate | cytosol | 1.1.1.83 | WP_050725796.1 | -
MMM: Methylmalonyl-CoA mutase | Succinyl-CoA → (S)-Methylmalonyl-CoA | cytosol | - | WP_082342493.1 | -
MME: Methylmalonyl-CoA epimerase | (R)-Methylmalonyl-CoA ⇌ (S)-Methylmalonyl-CoA | cytosol | 5.1.99.1 | WP_082343098.1 | -
MMM2: Methylmalonyl-CoA mutase | Succinyl-CoA → (R)-Methylmalonyl-CoA | cytosol | 5.4.99.2 | WP_082342493.1 or (WP_050725248.1 and WP_082343391.1) or (WP_082342493.1 and WP_082342495.1) | -
PACCOAE: Ring 1,2-phenylacetyl-CoA epoxidase (NADPH) | H+ + NADPH + O2 + Phenylacetyl-CoA → H2O + NADP+ + Ring 1,2-epoxyphenylacetyl-CoA | cytosol | - | - | -
REPHACCOAI: Ring 1,2-epoxyphenylacetyl-CoA isomerase (oxepin-CoA forming) | Ring 1,2-epoxyphenylacetyl-CoA ⇌ 2-oxepin-2(3H)-ylideneacetyl-CoA | cytosol | - | WP_050726449.1 | -
OXCOAHDH: Oxepin-CoA hydrolase/ 3-oxo-5,6-dehydrosuberyl-CoA semialdehyde dehydrogenase (NADP+) | 2-oxepin-2(3H)-ylideneacetyl-CoA + 2 H2O + NADP+ → 3-oxo-5,6-dehydrosuberyl-CoA + 2 H+ + NADPH | cytosol | - | - | -
OXDHCOAT: 3-oxo-5,6-dehydrosuberyl-CoA thiolase | 3-oxo-5,6-dehydrosuberyl-CoA + CoA → 2,3-dehydroadipyl-CoA + Acetyl-CoA | cytosol | 2.3.1.223 | WP_050724569.1 and WP_050726449.1 | -
DHACOAH: 2,3-dehydroadipyl-CoA hydratase | 2,3-dehydroadipyl-CoA + H2O ⇌ (3S)-3-Hydroxyadipyl-CoA | cytosol | 4.2.1.17 | WP_050726103.1 or WP_050726542.1 | -
HADPCOADH3: 3-hydroxyadipyl-CoA dehydrogenase (NAD+) | (3S)-3-Hydroxyadipyl-CoA + NAD+ ⇌ H+ + NADH + 3-Oxoadipyl-CoA | cytosol | 1.1.1.35 | - | -
PGLYCP: Phosphoglycolate phosphatase | 2-Phosphoglycolate + H2O → Glycolate + Phosphate | cytosol | 3.1.3.18 | WP_050725939.1 or WP_050726242.1 or WP_082343416.1 | -
PMANM: Phosphomannomutase | D-Mannose 1-phosphate ⇌ D-Mannose 6-phosphate | cytosol | 5.4.2.8 | WP_050726282.1 or WP_050726518.1 or WP_082343063.1 | -
PPM: Phosphopentomutase | Alpha-D-Ribose 1-phosphate ⇌ Alpha-D-Ribose 5-phosphate | cytosol | 5.4.2, 5.4.2.2, 5.4.2.7 | WP_050726282.1 | -
PPM2: Phosphopentomutase 2 (deoxyribose) | 2-Deoxy-D-ribose 1-phosphate ⇌ 2-Deoxy-D-ribose 5-phosphate | cytosol | 5.4.2.7 | - | -
DRPA: Deoxyribose-phosphate aldolase | 2-Deoxy-D-ribose 5-phosphate → Acetaldehyde + Glyceraldehyde 3-phosphate | cytosol | 4.1.2.4 | WP_082342634.1 | -
ALDD2x: Aldehyde dehydrogenase (acetaldehyde, NAD) | Acetaldehyde + H2O + NAD+ → Acetate + 2 H+ + NADH | cytosol | 1.2.1.5 | WP_050724570.1 or WP_050726733.1 | -
RBK: Ribokinase | ATP + D-Ribose → ADP + H+ + Alpha-D-Ribose 5-phosphate | cytosol | 2.7.1.15 | - | -
UDPG4E: UDPglucose 4-epimerase | UDPglucose ⇌ UDPgalactose | cytosol | 5.1.3.2 | WP_050724437.1 or WP_050725403.1 or WP_050727177.1 or WP_082343378.1 | -
UGLT: UDPglucose--hexose-1-phosphate uridylyltransferase | Alpha-D-Galactose 1-phosphate + UDPglucose ⇌ D-Glucose 1-phosphate + UDPgalactose | cytosol | 2.7.7.12 | WP_050724208.1 | -
MLTP1: Maltodextrin phosphorylase (maltopentaose) | Maltopentaose + Phosphate ⇌ D-Glucose 1-phosphate + Maltotetraose | cytosol | 2.4.1.1 | - | -
MLTP2: Maltodextrin phosphorylase (maltohexaose) | Maltohexaose + Phosphate ⇌ D-Glucose 1-phosphate + Maltopentaose | cytosol | 2.4.1.1 | - | -
PGMT: Phosphoglucomutase | D-Glucose 1-phosphate ⇌ D-Glucose 6-phosphate | cytosol | 5.4.2.5 | WP_050725092.1 or WP_050726242.1 | -
AMALT3: Amylomaltase (maltopentaose) | Maltose + Maltopentaose → D-Glucose + Maltohexaose | cytosol | 2.4.1.25 | WP_082343454.1 | -
XYLI2: Xylose isomerase | D-Glucose ⇌ D-Fructose | cytosol | 5.3.1.5 | - | -
HEX7: Hexokinase (D-fructose:ATP) | ATP + D-Fructose → ADP + D-Fructose 6-phosphate + H+ | cytosol | 2.7.1.4 | - | -
AMALT4: Amylomaltase (maltohexaose) | Maltose + Maltohexaose → D-Glucose + Maltoheptaose | cytosol | 2.4.1.25 | WP_082343454.1 | -
MOTS4: Maltooligosyltrehalose synthase (maltoheptaose) | Maltoheptaose → Maltopentaosyltrehalose | cytosol | - | WP_050725744.1 | -
MOTH4: Maltooligosyltrehalose trehalohydrolase (maltopentaosyltrehalose) | H2O + Maltopentaosyltrehalose → Maltopentaose + Trehalose | cytosol | - | WP_050724251.1 | -
MOTS2: Maltooligosyltrehalose synthase (maltopentaose) | Maltopentaose → Maltotriosyltrehalose | cytosol | - | WP_050725744.1 | -
MOTH2: Maltooligosyltrehalose trehalohydrolase (maltotriosyltrehalose) | H2O + Maltotriosyltrehalose → Maltotriose + Trehalose | cytosol | - | WP_050724251.1 | -
AMALT1: Amylomaltase (maltotriose) | Maltose + Maltotriose → D-Glucose + Maltotetraose | cytosol | 2.4.1.25 | WP_082343454.1 | -
AMALT2: Amylomaltase (maltotetraose) | Maltose + Maltotetraose → D-Glucose + Maltopentaose | cytosol | 2.4.1.25 | WP_082343454.1 | -
MOTS1: Maltooligosyltrehalose synthase (maltotetraose) | Maltotetraose → Maltosyltrehalose | cytosol | - | WP_050725744.1 | -
MOTH1: Maltooligosyltrehalose trehalohydrolase (maltosyltrehalose) | H2O + Maltosyltrehalose → Maltose + Trehalose | cytosol | - | WP_050724251.1 | -
MTI: Maltose trehalose isomerase | Trehalose ⇌ Maltose | cytosol | 5.4.99.16 | WP_050727334.1 | -
MOTS3: Maltooligosyltrehalose synthase (maltohexaose) | Maltohexaose → Maltotetraosyltrehalose | cytosol | - | WP_050725744.1 | -
MOTH3: Maltooligosyltrehalose trehalohydrolase (maltotetraosyltrehalose) | H2O + Maltotetraosyltrehalose → Maltotetraose + Trehalose | cytosol | - | WP_050724251.1 | -
VOR1b: 4-methyl-2-oxopentaoate dehydrogenase (ferredoxin) | 4-Methyl-2-oxopentanoate + CoA + Ferredoxin (oxidized form 4:2) ⇌ CO2 + H+ + Isovaleryl-CoA + Ferredoxin (reduced form 4:2) | cytosol | - | - | -